Gluconeogenesis in Bartonella rattimassiliensis 15908

Class: Carbohydrate biosynthesis. Proteins placed by automatic annotation (unreviewed entries).

Member: glucose-6-phosphate isomerase (EC 5.3.1.9). Genes: pgi (MCY_01093, J1JLH3)
  alpha-D-glucose 6-phosphate = beta-D-fructose 6-phosphate [RHEA:11816]
Member: triose-phosphate isomerase (EC 5.3.1.1). Genes: tpiA (MCY_00803, J0QSR2)
  D-glyceraldehyde 3-phosphate = dihydroxyacetone phosphate [RHEA:18585]
